A pathway in Rattus norvegicus.

Interactions (the order is not curated; it follows the arrows of the diagram):
1. D-glucopyranose is converted to D-glucopyranose 6-phosphate (catalysed by Hk2)
2. D-glucopyranose 6-phosphate is converted to UDP-α-D-glucose (catalysed by Pgm1; dashed line)
3. D-glucopyranose 6-phosphate is converted to α-D-glucose 6-phosphate (dashed line)
4. UDP-α-D-glucose <=> UDP-α-D-galactose (catalysed by Gale)
5. UDP-α-D-glucose is converted to UDP-α-D-glucuronate (catalysed by Ugdh)
6. UDP-α-D-glucuronate is converted to UDP-α-D-xylose (catalysed by Uxs1)
7. α-D-glucose 6-phosphate <=> β-D-fructofuranose 6-phosphate (catalysed by Gpi)
8. β-D-fructofuranose 6-phosphate <=> D-glucosamine 6-phosphate (catalysed by Gfpt1)
9. D-glucosamine 6-phosphate <=> D-galactosamine 6-phosphate
10. D-glucosamine 6-phosphate <=> α-D-glucosamine 1-phosphate
11. D-galactosamine 6-phosphate <=> α-D-galactosamine 1-phosphate
12. α-D-galactosamine 1-phosphate is converted to N-acetyl-α-D-galactosamine 1-phosphate
13. N-acetyl-α-D-galactosamine 1-phosphate is converted to UDP-N-acetyl-α-D-galactosamine
14. α-D-glucosamine 1-phosphate is converted to N-acetyl-α-D-glucosamine 6-phosphate
15. N-acetyl-α-D-glucosamine 6-phosphate <=> N-acetyl-α-D-glucosamine 1-phosphate (catalysed by Pgm3)
16. N-acetyl-α-D-glucosamine 1-phosphate is converted to UDP-N-acetyl-α-D-glucosamine
17. UDP-N-acetyl-α-D-glucosamine is converted to UDP-N-acetyl-α-D-galactosamine (catalysed by Gale)

Also drawn, without a connecting line: Hk1; Hk3; Gck

Genes and proteins (11): Ugdh, Gale, Gpi, Hk3, Uxs1, Gck, Hk2, Pgm3, Pgm1, Hk1, Gfpt1

Metabolites: UDP-α-D-glucose (ChEBI 58885), UDP-α-D-galactose (ChEBI 66914), β-D-fructofuranose 6-phosphate (ChEBI 57634), N-acetyl-α-D-galactosamine 1-phosphate (ChEBI 61970), α-D-galactosamine 1-phosphate (ChEBI 142399), D-galactosamine 6-phosphate (ChEBI 71674), D-glucosamine 6-phosphate (ChEBI 58725), UDP-N-acetyl-α-D-galactosamine (ChEBI 67138), UDP-N-acetyl-α-D-glucosamine (ChEBI 57705), N-acetyl-α-D-glucosamine 1-phosphate (ChEBI 57776), N-acetyl-α-D-glucosamine 6-phosphate (ChEBI 57513), α-D-glucosamine 1-phosphate (ChEBI 58516), α-D-glucose 6-phosphate (ChEBI 58225), D-glucopyranose 6-phosphate (ChEBI 4170), D-glucopyranose (ChEBI 4167), UDP-α-D-xylose (ChEBI 57632), UDP-α-D-glucuronate (ChEBI 58052)

Pathway name: UDP-derived sugars synthesis in fibroblasts
Rattus norvegicus pathway, WikiPathways WP5394
This pathway was inferred from Homo sapiens pathway WP5394.gpml (WP5394_r134440) with a 100.0% conversion rate.
Classified as: nucleotide sugar metabolic pathway; classic metabolic pathway; fibroblast

One of the main roles of fibroblasts is the secretion of the extracellular matrix components such as glycosaminoglycans (GAGs). This pathway describes the synthesis of GAGs precursors - five UDP-derived sugars (UDP-α-D-galactose, UDP-α-D-glucuronate, UDP-α-D-xylose, UDP-N-acetyl-α-D-galactosamine, UDP-N-α-alpha-D-glucosamine). It takes place in the cytosol, where it starts with the conversion of D-glucopyranose to D-glucopyranose 6-phosphate, after which it can either proceed via a shorter or a longer path. The shorter leads to the synthesis of UDP-α-D-galactose, UDP-α-D-glucuronate and UDP-α-D-xylose, while the longer leads to the synthesis of UDP-N-acetyl-α-D-galactosamine and UDP-N-acetyl-α-D-glucosamine. Some of the enzymes are missing in the pathway and can be a subject for future research.
This pathway was created based on the pathway information from the MetaCyc database (see Bibliography).

References:
- Casale J et al. (2023) Biochemistry, Glycosaminoglycans https://www.ncbi.nlm.nih.gov/books/NBK544295/#:~:text=The%20process%20of%20GAG%20biosynthesis,and%20UDP%2DN%2Dacetylgalactosamine..
- Caspi R (2018) Pathway: UDP-N-acetyl-D-galactosamine biosynthesis III https://metacyc.org/META/NEW-IMAGE?type=PATHWAY&object=PWY-8013.
- Keseler I (2007) Pathway: UDP-N-acetyl-D-glucosamine biosynthesis I https://metacyc.org/META/NEW-IMAGE?type=PATHWAY&object=UDPNAGSYN-PWY.
- Caspi R (2013) Pathway: UDP-α-D-glucuronate biosynthesis (from UDP-glucose) https://metacyc.org/META/NEW-IMAGE?type=PATHWAY&object=PWY-7346.
- Fulcher CA (2007) Pathway: UDP-N-acetyl-D-galactosamine biosynthesis I https://metacyc.org/META/NEW-IMAGE?type=PATHWAY&object=PWY-5512&ENZORG=TAX-9606.
- Huang YF et al. (2021) Novel Insight Into Glycosaminoglycan Biosynthesis Based on Gene Expression Profiles. Front Cell Dev Biol. PMID 34552927
- Caspi R et al. (2020) The MetaCyc database of metabolic pathways and enzymes - a 2019 update. Nucleic Acids Res. PMID 31586394
- Tissier C (2005) Pathway: UDP-α-D-xylose biosynthesis https://metacyc.org/META/NEW-IMAGE?type=PATHWAY&object=PWY-4821&ENZORG=NIL.
- Caspi R (2013) Pathway: UDP-α-D-galactose biosynthesis https://metacyc.org/META/NEW-IMAGE?type=PATHWAY&object=PWY-7344&ENZORG=TAX-9606.
- Fulcher CA et al. (2007) Pathway: UDP-N-acetyl-D-glucosamine biosynthesis II https://metacyc.org/META/NEW-IMAGE?type=PATHWAY&object=UDPNACETYLGALSYN-PWY.
- Caspi R et al. (2007) Pathway: UDP-N-acetyl-D-galactosamine biosynthesis II https://metacyc.org/META/NEW-IMAGE?type=PATHWAY&object=PWY-5514.